Nucleotide metabolism > deoxynucleotides > catabolism > deoxyuridine triphosphatase (DUT)
Digitaria exilis, MapMan bin assignment (PLAZA 5.0)

Identifier: 6.3.3.2
Parent bin: Nucleotide metabolism > deoxynucleotides > catabolism

Genes assigned to this bin (2):
- Dexi9A01G0013960
- Dexi9B01G0014640
